Organism: Miniphocaeibacter halophilus AMB 01, genome GCF_016458825.1 (Tissierellia); 6 of 6 orthologous groups of one pathway present.

- RnfA, Na+-translocating ferredoxin:NAD+ oxidoreductase RNF, RnfA subunit (COG4657; EC 7.2.1.2): JFY71_RS07425 (WP_243660176.1, 194 aa)
- RnfB, Na+-translocating ferredoxin:NAD+ oxidoreductase RNF, RnfB subunit (COG2878; EC 7.2.1.2): JFY71_RS05495 (WP_243662041.1, 623 aa), JFY71_RS07430 (WP_243660177.1, 277 aa)
- RnfC, Na+-translocating ferredoxin:NAD+ oxidoreductase  RNF, RnfC subunit (COG4656; EC 7.2.1.2): JFY71_RS07405 (WP_243660172.1, 441 aa)
- RnfD, Na+-translocating ferredoxin:NAD+ oxidoreductase  RNF, RnfD subunit (COG4658; EC 7.2.1.2): JFY71_RS07410 (WP_243660173.1, 318 aa)
- RnfE, Na+-translocating ferredoxin:NAD+ oxidoreductase  RNF, RnfE subunit (COG4660; EC 7.2.1.2): JFY71_RS07420 (WP_243660175.1, 205 aa)
- RnfG, Na+-translocating ferredoxin:NAD+ oxidoreductase RNF, RnfG subunit (COG4659; EC 7.2.1.2): JFY71_RS07415 (WP_243660174.1, 193 aa)

Pathway or system: Na+-translocating Fd:NADH oxidoreductase.
